One subsystem of EMBL GEMs Muribacter muris Ackerman80 443D, a genome-scale metabolic model of Muribacter muris Ackerman80 443D: 18 reactions and 19 genes.
The model file names no subsystems; reactions are grouped by the subsystem or pathway that their identifiers have in BiGG, VMH, KEGG or MetaCyc, so a group may be only a fragment of its pathway.

1. Acetylornithine deacetylase, EC 3.5.1.16
   N2-Acetyl-L-ornithine + H2O → Acetate + Ornithine  (cytosol)
   Genes: WP_047976677.1

2. Ornithine carbamoyltransferase, EC 2.1.3.3
   Carbamoyl phosphate + Ornithine ⇌ L-Citrulline + H+ + Phosphate  (cytosol)
   Genes: WP_047976535.1

3. Argininosuccinate synthase, EC 6.3.4.5
   L-Aspartate + ATP + L-Citrulline → AMP + N(omega)-(L-Arginino)succinate + H+ + Diphosphate  (cytosol)
   Genes: WP_047976814.1 or WP_047977296.1

4. Argininosuccinate lyase, EC 4.3.2.1
   N(omega)-(L-Arginino)succinate ⇌ L-Arginine + Fumarate  (cytosol)
   Genes: WP_047976814.1 or WP_047977296.1

5. Ornithine transaminase, EC 2.6.1.13
   2-Oxoglutarate + Ornithine → L-Glutamate + L-Glutamate 5-semialdehyde  (cytosol)
   Genes: WP_047977356.1

6. L-glutamate 5-semialdehyde dehydratase (spontaneous)
   L-Glutamate 5-semialdehyde → 1-Pyrroline-5-carboxylate + H+ + H2O  (cytosol)
   Genes: none (spontaneous)

7. 1-pyrroline-5-carboxylate dehydrogenase, EC 1.5.1.12
   1-Pyrroline-5-carboxylate + 2 H2O + NAD+ → L-Glutamate + H+ + NADH  (cytosol)
   Genes: WP_047976318.1

8. N-acetylglutamate synthase, EC 2.3.1.1
   Acetyl-CoA + L-Glutamate → N-Acetyl-L-glutamate + CoA + H+  (cytosol)
   Genes: WP_047976567.1

9. Acetylglutamate kinase, EC 2.7.2.8
   N-Acetyl-L-glutamate + ATP → N-Acetyl-L-glutamyl 5-phosphate + ADP  (cytosol)
   Genes: WP_047976126.1

10. N-acetyl-g-glutamyl-phosphate reductase, EC 1.2.1.38
   N-Acetyl-L-glutamate 5-semialdehyde + NADP+ + Phosphate ⇌ N-Acetyl-L-glutamyl 5-phosphate + H+ + NADPH  (cytosol)
   Genes: WP_047976127.1

11. Acetylornithine transaminase, EC 2.6.1.11
   N2-Acetyl-L-ornithine + 2-Oxoglutarate ⇌ N-Acetyl-L-glutamate 5-semialdehyde + L-Glutamate  (cytosol)
   Genes: WP_047976125.1

12. N-acetylornithine deacetylase
   N-Acetyl-L-glutamate 5-semialdehyde + H2O → Acetate + L-Glutamate 5-semialdehyde  (cytosol)
   Genes: WP_047976677.1

13. Glutamate 5-kinase, EC 2.7.2.11
   ATP + L-Glutamate → ADP + L-Glutamate 5-phosphate  (cytosol)
   Genes: WP_047976204.1

14. Glutamate-5-semialdehyde dehydrogenase, EC 1.2.1.41
   L-Glutamate 5-phosphate + H+ + NADPH → L-Glutamate 5-semialdehyde + NADP+ + Phosphate  (cytosol)
   Genes: WP_047977287.1

15. Pyrroline-5-carboxylate reductase, EC 1.5.1.2
   1-Pyrroline-5-carboxylate + 2 H+ + NADPH → NADP+ + L-Proline  (cytosol)
   Genes: WP_047976329.1

16. Proline dehydrogenase, EC 1.5.99.8
   FAD + L-Proline → 1-Pyrroline-5-carboxylate + FADH2 + H+  (cytosol)
   Genes: WP_047976318.1

17. Aminopeptidase (pro-gly)
   H2O + L-Prolinylglycine → Glycine + L-Proline  (cytosol)
   Genes: WP_047975778.1 or WP_047976324.1 or WP_047976862.1 or WP_047977570.1

18. Carbamoyl-phosphate synthase (glutamine-hydrolysing), EC 6.3.5.5
   2 ATP + L-Glutamine + H2O + Bicarbonate → 2 ADP + Carbamoyl phosphate + L-Glutamate + 2 H+ + Phosphate  (cytosol)
   Genes: WP_047976835.1 or WP_047976838.1 or (WP_047976835.1 and WP_047976838.1)

Subsystem: Arginine and proline metabolism